Organism: Cyanidioschyzon merolae
Source: MapMan bin assignment (Mercator4 X4, Ensembl Plants 39)

PHF5 pre-mRNA factor (1):
- CYME_CMS014C (hypothetical protein)

MapMan bin: RNA processing > RNA splicing > U2-type-intron-specific major spliceosome > U2 small nuclear ribonucleoprotein particle (snRNP)
Identifier: 16.4.1.2
Parent bin: RNA processing > RNA splicing > U2-type-intron-specific major spliceosome
Child terms with annotated genes: RNA processing > RNA splicing > U2-type-intron-specific major spliceosome > U2 small nuclear ribonucleoprotein particle (snRNP) > PHF5 pre-mRNA splicing factor (1)
